Pathway: Valine, leucine and isoleucine degradation - Corynebacterium provencense
KEGG pathway cpre00280
Organism: Corynebacterium provencense (Prokaryotes > Bacteria > Actinomycetota > Corynebacterium)
Derived from the reference map by orthology, which does not show that the pathway is active here.
Class: Metabolism > Amino acid metabolism

Leucine degradation, leucine => acetoacetate + acetyl-CoA (module M00036, partly present)
Step 1: L-Leucine <=> 4-Methyl-2-oxopentanoate. L-Leucine + 2-Oxoglutarate <=> 4-Methyl-2-oxopentanoate + L-Glutamate (R01090, EC 2.6.1.42). Catalysed by branched-chain amino acid aminotransferase: ilvE (Csp1_16880).
Step 2: 4-Methyl-2-oxopentanoate + Enzyme N6-(lipoyl)lysine => [Dihydrolipoyllysine-residue (2-methylpropanoyl)transferase] S-(3-methylbutanoyl)dihydrolipoyllysine. Reaction R07601 then R07602. No gene is listed for this step.
Step 3: [Dihydrolipoyllysine-residue (2-methylpropanoyl)transferase] S-(3-methylbutanoyl)dihydrolipoyllysine => 3-Methylbutanoyl-CoA + Enzyme N6-(dihydrolipoyl)lysine. Reaction R04097. No gene is listed for this step.
Step 4: Enzyme N6-(dihydrolipoyl)lysine => Enzyme N6-(lipoyl)lysine. Enzyme N6-(dihydrolipoyl)lysine + NAD+ <=> Enzyme N6-(lipoyl)lysine + NADH + H+ (R07618, EC 1.8.1.4). Catalysed by dihydrolipoyl dehydrogenase: lpd (Csp1_04950), Csp1_18970.
Step 5: From the product of step 3: 3-Methylbutanoyl-CoA => 3-Methylcrotonyl-CoA. 3-Methylbutanoyl-CoA + FAD <=> 3-Methylcrotonyl-CoA + FADH2 (R04095, EC 1.3.8.7). Catalysed by acyl-CoA dehydrogenase: carC_2 (Csp1_22430), bbsG (Csp1_23240).
Step 6: 3-Methylcrotonyl-CoA => 3-Methylglutaconyl-CoA. ATP + 3-Methylcrotonyl-CoA + HCO3- <=> ADP + Orthophosphate + 3-Methylglutaconyl-CoA (R04138, EC 6.4.1.4). Catalysed by 3-methylcrotonyl-CoA carboxylase alpha subunit: accA1_2 (Csp1_08430); 3-methylcrotonyl-CoA carboxylase beta subunit: Csp1_08420.
Step 7: 3-Methylglutaconyl-CoA <=> (S)-3-Hydroxy-3-methylglutaryl-CoA. (S)-3-Hydroxy-3-methylglutaryl-CoA <=> 3-Methylglutaconyl-CoA + H2O (R02085, EC 4.2.1.18). Catalysed by methylglutaconyl-CoA hydratase: Csp1_19760.
Step 8: (S)-3-Hydroxy-3-methylglutaryl-CoA => Acetoacetate. Reaction R01360. No gene is listed for this step.

Further reactions
- Propanoyl-CoA => (S)-Methylmalonyl-CoA. ATP + Propanoyl-CoA + HCO3- <=> ADP + Orthophosphate + (S)-Methylmalonyl-CoA (R01859, EC 6.4.1.3). Catalysed by propionyl-CoA carboxylase beta subunit: accD5_1 (Csp1_04220); acetyl-CoA/propionyl-CoA/long-chain acyl-CoA carboxylase, biotin carboxylase, biotin carboxyl carrier protein: accC_1 (Csp1_04210), accA1_1 (Csp1_07510), accC_2 (Csp1_21080); propionyl-CoA/long-chain acyl-CoA carboxylase carboxyl transferase subunit: accD5_2 (Csp1_07550).
- (S)-2-Methylbutanoyl-CoA => 2-Methylbut-2-enoyl-CoA. (S)-2-Methylbutanoyl-CoA + Acceptor <=> 2-Methylbut-2-enoyl-CoA + Reduced acceptor (R03172, EC 1.3.8.5, 1.3.8.7). Catalysed by acyl-CoA dehydrogenase: carC_2, bbsG; short-chain 2-methylacyl-CoA dehydrogenase: mmgC (Csp1_08440).
- 2-Methylbut-2-enoyl-CoA => (2S,3S)-3-Hydroxy-2-methylbutanoyl-CoA. (2S,3S)-3-Hydroxy-2-methylbutanoyl-CoA <=> 2-Methylbut-2-enoyl-CoA + H2O (R04204, EC 4.2.1.17). Catalysed by enoyl-CoA hydratase: echA8 (Csp1_21340); 3-hydroxyacyl-CoA dehydrogenase / enoyl-CoA hydratase / 3-hydroxybutyryl-CoA epimerase: fadJ (Csp1_24550).
- (2S,3S)-3-Hydroxy-2-methylbutanoyl-CoA <=> 2-Methylacetoacetyl-CoA. (2S,3S)-3-Hydroxy-2-methylbutanoyl-CoA + NAD+ <=> 2-Methylacetoacetyl-CoA + NADH + H+ (R04203, EC 1.1.1.35). Catalysed by 3-hydroxyacyl-CoA dehydrogenase: hbd (Csp1_17760); 3-hydroxyacyl-CoA dehydrogenase / enoyl-CoA hydratase / 3-hydroxybutyryl-CoA epimerase: fadJ.
- Acetyl-CoA <=> Acetoacetyl-CoA. 2 Acetyl-CoA <=> CoA + Acetoacetyl-CoA (R00238, EC 2.3.1.9). Catalysed by acetyl-CoA C-acetyltransferase: Csp1_08480, fadI (Csp1_15460), fadA (Csp1_24540).
- Acetyl-CoA + Acetoacetyl-CoA => (S)-3-Hydroxy-3-methylglutaryl-CoA. (S)-3-Hydroxy-3-methylglutaryl-CoA + CoA <=> Acetyl-CoA + H2O + Acetoacetyl-CoA (R01978, EC 2.3.3.10). Catalysed by hydroxymethylglutaryl-CoA synthase: mvaS (Csp1_09280).
- 2-Methylpropanoyl-CoA => 2-Methylprop-2-enoyl-CoA. 2-Methylpropanoyl-CoA + Acceptor <=> 2-Methylprop-2-enoyl-CoA + Reduced acceptor (R02661, EC 1.3.8.5, 1.3.8.7). Catalysed by acyl-CoA dehydrogenase: carC_2, bbsG; short-chain 2-methylacyl-CoA dehydrogenase: mmgC.
- 2-Methylprop-2-enoyl-CoA => (S)-3-Hydroxyisobutyryl-CoA. 2-Methylprop-2-enoyl-CoA + H2O <=> (S)-3-Hydroxyisobutyryl-CoA (R04224, EC 4.2.1.17). Catalysed by enoyl-CoA hydratase: echA8; 3-hydroxyacyl-CoA dehydrogenase / enoyl-CoA hydratase / 3-hydroxybutyryl-CoA epimerase: fadJ.
- (S)-Methylmalonate semialdehyde => Methylmalonate. (S)-Methylmalonate semialdehyde + NAD+ + H2O <=> Methylmalonate + NADH + H+ (R03869, EC 1.2.1.3). Catalysed by aldehyde dehydrogenase (NAD+): alkH (Csp1_01480).
- 3-Methylcrotonyl-CoA <=> 3-Hydroxyisovaleryl-CoA. 3-Hydroxyisovaleryl-CoA <=> 3-Methylcrotonyl-CoA + H2O (R04137, EC 4.2.1.17). Catalysed by enoyl-CoA hydratase: echA8; 3-hydroxyacyl-CoA dehydrogenase / enoyl-CoA hydratase / 3-hydroxybutyryl-CoA epimerase: fadJ.
- Acetoacetate <=> Acetoacetyl-CoA. Succinyl-CoA + Acetoacetate <=> Succinate + Acetoacetyl-CoA (R00410, EC 2.8.3.5). Catalysed by 3-oxoacid CoA-transferase subunit A: scoA (Csp1_26130); 3-oxoacid CoA-transferase subunit B: scoB (Csp1_26140).
- L-Valine <=> 3-Methyl-2-oxobutanoic acid. L-Valine + 2-Oxoglutarate <=> 3-Methyl-2-oxobutanoic acid + L-Glutamate (R01214, EC 2.6.1.42). Catalysed by branched-chain amino acid aminotransferase: ilvE.
- L-Isoleucine <=> (S)-3-Methyl-2-oxopentanoic acid. L-Isoleucine + 2-Oxoglutarate <=> (S)-3-Methyl-2-oxopentanoic acid + L-Glutamate (R02199, EC 2.6.1.42). Catalysed by branched-chain amino acid aminotransferase: ilvE.
- L-3-Aminoisobutanoate <=> (S)-Methylmalonate semialdehyde. L-3-Aminoisobutanoate + 2-Oxoglutarate <=> (S)-Methylmalonate semialdehyde + L-Glutamate (R04188, EC 2.6.1.22). Catalysed by 4-aminobutyrate aminotransferase / (S)-3-amino-2-methylpropionate transaminase / 5-aminovalerate transaminase: gabT (Csp1_26230).
